A KEGG organism pathway
Organism: Mycoplasma leachii PG50 (Prokaryotes > Bacteria > Mycoplasmatota > Mycoplasma)
Genes are placed on KEGG's reference pathway by orthology. The organism may not use every step.

## Reactions
  D-Glucose 1-phosphate => UDP-glucose. UTP + D-Glucose 1-phosphate <=> Diphosphate + UDP-glucose (R00289, EC 2.7.7.9). Catalysed by UTP--glucose-1-phosphate uridylyltransferase: MSB_A0105.
  D-Ribulose 5-phosphate <=> D-Xylulose 5-phosphate (R01529, EC 5.1.3.1). Catalysed by ribulose-phosphate 3-epimerase: MSB_A0597, MSB_A0311.

This pathway is Pentose and glucuronate interconversions - Mycoplasma leachii PG50.
KEGG pathway mlc00040
Class: Metabolism > Carbohydrate metabolism
